Protein degradation > peptide tagging > Ubiquitin (UBQ)-anchor addition (ubiquitylation) > UBQ-ligase E3 activities > HECT E3 monomeric ligase
Ostreococcus lucimarinus, MapMan bin assignment (Mercator4 X4, Ensembl Plants 39)

Identifier: 19.4.1.5.1
Parent bin: Protein degradation > peptide tagging > Ubiquitin (UBQ)-anchor addition (ubiquitylation) > UBQ-ligase E3 activities

Genes assigned to this bin (6):
OSTLU_43113, OSTLU_41898, OSTLU_41776, OSTLU_36723, OSTLU_39499, OSTLU_52147
